MapMan bin: Coenzyme metabolism > tetrapyrrol biosynthesis > siroheme biosynthesis
Species: Amborella trichopoda
Database: MapMan bin assignment (PLAZA 5.0)
Identifier: 7.12.3
Parent bin: Coenzyme metabolism > tetrapyrrol biosynthesis
Child terms with annotated genes: Coenzyme metabolism > tetrapyrrol biosynthesis > siroheme biosynthesis > uroporphyrinogen III methyltransferase (2); Coenzyme metabolism > tetrapyrrol biosynthesis > siroheme biosynthesis > sirohydrochlorin ferrochelatase (1)

Coenzyme metabolism > tetrapyrrol biosynthesis > siroheme biosynthesis > uroporphyrinogen III methyltransferase (2):
ATR0709G016, ATR1100G030

Coenzyme metabolism > tetrapyrrol biosynthesis > siroheme biosynthesis > sirohydrochlorin ferrochelatase (1):
- ATR0661G518
